UDP-L-rhamnose Biosynthesis in Capsella rubella

Organism: Capsella rubella. PlantSEED functional roles with their genes and reactions; genes were assigned by protein similarity to curated Arabidopsis enzymes.

UDP-glucose 4,6-dehydratase (EC 4.2.1.76)
  genes: Carubv10013153m, Carubv10022384m, Carubv10008513m
  UDP-glucose => H2O + UDP-4-oxo-6-deoxy-D-glucose
UDP-4-dehydro-rhamnose reductase (EC 1.1.1.-)
  genes: Carubv10013153m, Carubv10022384m, Carubv10008513m, Carubv10020632m
  NADPH + H+ + UDP-4-oxo-6-deoxy-D-glucose <=> NADP + UDP-L-rhamnose

Class: Carbohydrates

MetaCyc pathways covered: UDP-β-L-rhamnose biosynthesis